Chlorocyclohexane and chlorobenzene degradation - Marinomonas pontica
KEGG pathway mpon00361
Organism: Marinomonas pontica (Prokaryotes > Bacteria > other Gammaproteobacteria > Marinomonas)
Derived from the reference map by orthology, which does not show that the pathway is active here.
Only part of this genome's gene assignments is listed here.
Class: Metabolism > Xenobiotics biodegradation and metabolism

## Reactions
- 2,5-Dichloro-carboxymethylenebut-2-en-4-olide => 2,5-Dichloro-4-oxohex-2-enedioate. 2,5-Dichloro-carboxymethylenebut-2-en-4-olide + H2O <=> 2,5-Dichloro-4-oxohex-2-enedioate (R06835, EC 3.1.1.45). Catalysed by carboxymethylenebutenolidase: MACH16_17550, yghX (MACH16_23270).
- cis-2-Chloro-4-carboxymethylenebut-2-en-1,4-olide => 2-Chloromaleylacetate. cis-2-Chloro-4-carboxymethylenebut-2-en-1,4-olide + H2O <=> 2-Chloromaleylacetate (R05511, EC 3.1.1.45). Catalysed by carboxymethylenebutenolidase: MACH16_17550, yghX.
- trans-4-Carboxymethylenebut-2-en-4-olide => 2-Maleylacetate. trans-4-Carboxymethylenebut-2-en-4-olide + H2O <=> 2-Maleylacetate (R06838, EC 3.1.1.45). Catalysed by carboxymethylenebutenolidase: MACH16_17550, yghX.
- cis-4-Carboxymethylenebut-2-en-4-olide => 2-Maleylacetate. cis-4-Carboxymethylenebut-2-en-4-olide + H2O <=> 2-Maleylacetate (R03893, EC 3.1.1.45). Catalysed by carboxymethylenebutenolidase: MACH16_17550, yghX.
- Protoanemonin => cis-Acetylacrylate. Protoanemonin + H2O <=> cis-Acetylacrylate (R05510, EC 3.1.1.45). Catalysed by carboxymethylenebutenolidase: MACH16_17550, yghX.
- 2,3,5-Trichlorodienelactone => 2,3,5-Trichloromaleylacetate. 2,3,5-Trichlorodienelactone + H2O <=> 2,3,5-Trichloromaleylacetate (R09136, EC 3.1.1.45). Catalysed by carboxymethylenebutenolidase: MACH16_17550, yghX.
